Choline biosynthesis I

Organism: Arabidopsis lyrata
Source: Plant Reactome R-ALY-1119556; GO: choline biosynthetic process (GO:0042425)

Inferred computationally, by protein orthology, from the curated rice pathway; names of forms and residue numbers follow that pathway's proteins.

Part of: Fatty acid and lipid metabolism

Steps in order:

(1) L-serine->ethanolamine+CO2
Inputs: L-Ser
Outputs: ETA + CO2
Location: cytosol
Catalysed by: scaffold_104145.1, carboxy-lyase activity (EC 4.1.1)
Where:
  L-Ser = L-serine zwitterion
  ETA = ethanolaminium(1+)
Next: step 2

(2) ethanolamine+ATP->phosphoryl-ethanolamine+ADP
Inputs: ETA + ATP
Outputs: PETA + ADP
Location: cytosol
Catalysed by: Ethanolamine kinase, ethanolamine kinase activity (EC 2.7.1.82)
Where:
  PETA = O-phosphoethanolamine
  Ethanolamine kinase = any of Homologues of Ethanolamine kinase, LOC9315081
  Homologues of Ethanolamine kinase = any of Al_scaffold_0001_3492, LOC9325035, LOC9308530, LOC9323447
Next: step 3

(3) phosphoryl-ethanolamine+SAM->N-methylethanolamine phosphate+SAH
Inputs: PETA + AdoMet
Outputs: N-methylethanolamine phosphate + AdoHcy
Location: cytosol
Where:
  AdoMet = S-adenosyl-L-methionine zwitterion
  AdoHcy = S-adenosyl-L-homocysteine zwitterion
Next: step 4

(4) N-methylethanolamine phosphate+SAM->N-dimethylethanolamine phosphate+SAH
Inputs: N-methylethanolamine phosphate + AdoMet
Outputs: N,N-dimethylethanolamine phosphate + AdoHcy
Location: cytosol
Catalysed by: Homologues of Phosphoethanolamine N-methyltransferase, phosphoethanolamine N-methyltransferase activity (EC 2.1.1.103)
Where:
  Homologues of Phosphoethanolamine N-methyltransferase = any of Al_scaffold_0002_2053, LOC9327507, LOC9319166
Next: step 5

(5) N-dimethylethanolamine phosphate+SAM->phosphoryl-choline+SAH
Inputs: N,N-dimethylethanolamine phosphate + AdoMet
Outputs: ChoP + AdoHcy
Location: cytosol
Where:
  ChoP = phosphocholine

Members (9): Al_scaffold_0001_3492, Al_scaffold_0002_2053, LOC9308530, LOC9315081, LOC9319166, LOC9323447, LOC9325035, LOC9327507, scaffold_104145.1